EMBL GEMs Nitrosomonas aestuarii Nm69: Transport, Outer Membrane
Organism: Nitrosomonas aestuarii Nm69
12 reactions and 12 genes.
The model file names no subsystems; reactions are grouped by the subsystem or pathway that their identifiers have in BiGG, VMH, KEGG or MetaCyc, so a group may be only a fragment of its pathway.

1. 3-methylbutanoic acid transport via diffusion (extracellular to periplasm) (3MBtex)
   3-Methylbutanoic acid [extracellular space] <-> 3-Methylbutanoic acid [periplasm]
   Genes: WP_090700828.1 or WP_090703273.1

2. Fe-enterobactin transport via ton system (extracellular) (FEENTERtonex)
   Fe-enterobactin [extracellular space] + H+ [periplasm] -> H+ [cytosol] + Fe-enterobactin [periplasm]
   Genes: WP_090696528.1 and WP_090698386.1 and WP_090698389.1

3. Guanine transport via diffusion (extracellular to periplasm) (GUAtex)
   Guanine [extracellular space] <-> Guanine [periplasm]
   Genes: WP_090700828.1 or WP_090703273.1

4. 4-hydroxyphenylacetate transport via diffusion (extracellular to periplasm) (HPAtex)
   4-Hydroxyphenylacetate [extracellular space] <-> 4-Hydroxyphenylacetate [periplasm]
   Genes: WP_090697011.1

5. Isobutyrate transport via diffusion (extracellular to periplasm) (IBTtex)
   Isobutyrate [extracellular space] <-> Isobutyrate [periplasm]
   Genes: WP_090700828.1 or WP_090703273.1

6. Oxalate:Formate antiporter (extracellular to periplasm) (OXFOtex)
   Oxalate [extracellular space] <-> Oxalate [periplasm]
   Genes: WP_090700828.1 or WP_090703273.1

7. Salmochelin S4 Fe III transport via ton system extracellular (SALCHS4FEtonex)
   H+ [periplasm] + Salmochelin-S4-Fe-III [extracellular space] -> H+ [cytosol] + Salmochelin-S4-Fe-III [periplasm]
   Genes: WP_090696528.1 and WP_090697606.1 and WP_090698386.1 and WP_090701628.1

8. Toluene  outer membrane porin transport (TOLtex)
   Toluene [extracellular space] <-> Toluene [periplasm]
   Genes: WP_090700828.1 or WP_090703273.1

9. Novobiocin transport via diffusion (extracellular to periplasm) (NOVBCNtex)
   Novobiocin [extracellular space] <-> Novobiocin [periplasm]
   Genes: none (spontaneous)

10. Novobiocin transport via TolC system (NOVBCNtpp)
   H+ [periplasm] + Novobiocin [periplasm] -> H+ [cytosol] + Novobiocin [extracellular space]
   Genes: (WP_090696657.1 and WP_090702059.1 and WP_090702097.1) or (WP_090699958.1 and WP_090702059.1 and WP_090702097.1)

11. Rifampin transport via diffusion (extracellular to periplasm) (RFAMPtex)
   Rifampin [extracellular space] <-> Rifampin [periplasm]
   Genes: none (spontaneous)

12. Rifampin transport via TolC system (RFAMPtpp)
   H+ [periplasm] + Rifampin [periplasm] -> H+ [cytosol] + Rifampin [extracellular space]
   Genes: (WP_090696657.1 and WP_090702059.1 and WP_090702097.1) or (WP_090699958.1 and WP_090702059.1 and WP_090702097.1)